# Cellular respiration > oxidative phosphorylation > cytochrome c oxidase complex > accessory assembly components > metallochaperone component HCC/SCO1

Organism: Lactuca sativa
Source: MapMan bin assignment (PLAZA 5.0)

Genes assigned to this bin (2):
- Lsat_1_v5_gn_5_43580
- Lsat_1_v5_gn_8_101621

Identifier: 2.4.5.2.9
Parent bin: Cellular respiration > oxidative phosphorylation > cytochrome c oxidase complex > accessory assembly components
